Pathway: Nicotinate and nicotinamide metabolism - Halorubrum sp. PV6
KEGG pathway halp00760
Organism: Halorubrum sp. PV6 (Prokaryotes > Archaea > Methanobacteriota > Halorubrum)
Projected from a reference pathway through KEGG orthologs, so not all of it need apply to this organism.
Class: Metabolism > Metabolism of cofactors and vitamins

Reactions:
  Maleamate => Maleic acid. Maleic acid + Ammonia <=> Maleamate + H2O (R03540, EC 3.5.1.107). Catalysed by maleamate amidohydrolase: DOS48_11135.
  Maleic acid <=> Fumarate (R01087, EC 5.2.1.1). Catalysed by maleate isomerase: DOS48_08160.
  Nicotinate D-ribonucleotide <=> Deamino-NAD+. ATP + Nicotinate D-ribonucleotide <=> Diphosphate + Deamino-NAD+ (R03005, EC 2.7.7.1). Catalysed by nicotinamide-nucleotide adenylyltransferase: DOS48_05505.
  Deamino-NAD+ => NAD+. ATP + Deamino-NAD+ + Ammonia <=> AMP + Diphosphate + NAD+ (R00189, EC 6.3.1.5). Catalysed by NAD+ synthase: DOS48_07630, DOS48_00475.
  Succinate semialdehyde => Succinate. Succinate semialdehyde + NAD+ + H2O <=> Succinate + NADH + H+ (R00713, EC 1.2.1.16). Catalysed by succinate-semialdehyde dehydrogenase / glutarate-semialdehyde dehydrogenase: gabD2 (DOS48_07970).
  Succinate semialdehyde => Succinate. Succinate semialdehyde + NADP+ + H2O <=> Succinate + NADPH + H+ (R00714, EC 1.2.1.16, 1.2.1.79). Catalysed by succinate-semialdehyde dehydrogenase / glutarate-semialdehyde dehydrogenase: gabD2.
  Nicotinate D-ribonucleotide <=> Nicotinate. Nicotinate D-ribonucleotide + Diphosphate + ADP + Orthophosphate <=> Nicotinate + 5-Phospho-alpha-D-ribose 1-diphosphate + ATP + H2O + H+ (R01724, EC 6.3.4.21). Catalysed by nicotinate phosphoribosyltransferase: DOS48_12500.
  Nicotinate D-ribonucleotide => Nicotinate D-ribonucleoside. Nicotinate D-ribonucleotide + H2O <=> Nicotinate D-ribonucleoside + Orthophosphate (R03346, EC 3.1.3.5). Catalysed by 5'/3'-nucleotidase: surE (DOS48_11735), surE (DOS48_06200).
  Nicotinamide D-ribonucleotide <=> NAD+. ATP + Nicotinamide D-ribonucleotide <=> Diphosphate + NAD+ (R00137, EC 2.7.7.1). Catalysed by nicotinamide-nucleotide adenylyltransferase: DOS48_05505.
  NAD+ => NADP+. ATP + NAD+ <=> ADP + NADP+ (R00104, EC 2.7.1.23). Catalysed by NAD+ kinase: DOS48_03115, DOS48_07650.
  Nicotinamide D-ribonucleotide => Nicotinate D-ribonucleotide. Nicotinamide D-ribonucleotide + H2O <=> Nicotinate D-ribonucleotide + Ammonia (R02322, EC 3.5.1.42). Catalysed by nicotinamide-nucleotide amidase: DOS48_08050.
  Nicotinamide D-ribonucleotide => Nicotinamide-beta-riboside. Nicotinamide D-ribonucleotide + H2O <=> Nicotinamide-beta-riboside + Orthophosphate (R02323, EC 3.1.3.5). Catalysed by 5'/3'-nucleotidase: surE.

Compounds on the reference map, across all species:
NAD+; NADP+; Pyruvate; Succinate; L-Aspartate; Glycerone phosphate; Fumarate; Nicotinamide; Propanoate; Succinate semialdehyde; Nicotinate; 4-Aminobutanoate; Nicotinamide D-ribonucleotide; Nicotine; Deamino-NAD+; 2,3-Dimethylmaleate; 6-Hydroxynicotinate; (S)-6-Hydroxynicotine; 2,5-Dihydroxypyridine; Nicotinate D-ribonucleotide; 6-Hydroxypseudooxynicotine; Maleic acid; Maleamate; Methylitaconate; 1-Methylnicotinamide; 2-Methyleneglutarate; (R)-6-Hydroxynicotine; 2,6-Dihydroxypyridine; Nicotinamide-beta-riboside; 2,3,6-Trihydroxypyridine; (2R,3S)-2,3-Dimethylmalate; Quinolinate; 6-Oxo-1,4,5,6-tetrahydronicotinate; Nicotinurate; Iminoaspartate; Nicotinate D-ribonucleoside; N1-Methyl-2-pyridone-5-carboxamide; N1-Methyl-4-pyridone-5-carboxamide; 1-Methylpyrrolinium; 2,6-Dihydroxynicotinate; 2,6-Dihydroxypseudooxynicotine; 4-Methylaminobutyrate; 2,6-Dihydroxy-N-methylmyosmine; Blue pigment; 2-Formylglutarate; (R)-Nicotine; (S)-2-(Hydroxymethyl)glutarate; N-Formylmaleamic acid; 4-Oxo-1-(3-pyridyl)-1-butanone; 3-Succinoylpyridine; 6-Hydroxy-3-succinoylpyridine; Pseudooxynicotine; 3,3'-Bipyridine-2,2',5,5',6,6'-hexol; 5-(N-Methyl-4,5-dihydro-1H-pyrrol-2-yl)pyridin-2-ol; N-Methylmyosmine

Related pathways:
  Citrate cycle (TCA cycle); Alanine, aspartate and glutamate metabolism; Tryptophan metabolism; Pyruvate metabolism; C5-Branched dibasic acid metabolism
